Organism: Equus caballus

Receptors in cell-cell communication lists:
1. FZD1: listed by ConnectomeDB2025; inferred from the human pair; PMID 10557084, 28733458
2. FZD10: listed by ConnectomeDB2025; inferred from the human pair; PMID 28733458
3. FZD2: listed by ConnectomeDB2025; inferred from the human pair; PMID 28733458
4. FZD4: listed by ConnectomeDB2025; inferred from the human pair; PMID 28733458
5. FZD5: listed by ConnectomeDB2025; inferred from the human pair; PMID 28733458
6. FZD7: listed by ConnectomeDB2025; inferred from the human pair; PMID 18313787, 25892522, 28733458
7. FZD8: listed by ConnectomeDB2025; inferred from the human pair; PMID 18528331
8. LRP5: listed by ConnectomeDB2025; inferred from the human pair; PMID 33236989
9. LRP6: listed by ConnectomeDB2025; inferred from the human pair; PMID 18528331, 20713706, 33545636
10. ROR2: listed by ConnectomeDB2025; inferred from the human pair; PMID 15388793
11. RYK: listed by ConnectomeDB2025; inferred from the human pair; PMID 16280981

Ligand: WNT3